A KEGG organism pathway
Organism: Psychrobacter alimentarius (Prokaryotes > Bacteria > other Gammaproteobacteria > Psychrobacter)
The steps and any description are KEGG's general ones. This genome's genes are matched to them by orthology.

Reactions
  O-1-Alk-1-enyl-2-acyl-sn-glycero-3-phosphoethanolamine => 1-(1-Alkenyl)-sn-glycero-3-phosphoethanolamine. O-1-Alk-1-enyl-2-acyl-sn-glycero-3-phosphoethanolamine + H2O <=> 1-(1-Alkenyl)-sn-glycero-3-phosphoethanolamine + Carboxylate (R07379, EC 3.1.1.4). Catalysed by phospholipase A1/A2: A3K91_0298.
  1-Radyl-2-acyl-sn-glycero-3-phosphocholine => 1-Organyl-2-lyso-sn-glycero-3-phosphocholine. 1-Radyl-2-acyl-sn-glycero-3-phosphocholine + H2O <=> 1-Organyl-2-lyso-sn-glycero-3-phosphocholine + Carboxylate (R07387, EC 3.1.1.4). Catalysed by phospholipase A1/A2: A3K91_0298.

The pathway described above: Ether lipid metabolism - Psychrobacter alimentarius
KEGG pathway pali00565
Class: Metabolism > Lipid metabolism
